L-phenylalanine degradation in Furculomyces boomerangus

Class: Amino-acid degradation. Proteins placed by automatic annotation (unreviewed entries).

Sub-pathway: acetoacetate and fumarate from L-phenylalanine
Step 6 of 6: fumarylacetoacetase (EC 3.7.1.2). Genes: BB559_000358 (A0A2T9Z5G0)
  4-fumarylacetoacetate + H2O = acetoacetate + fumarate + H(+) [RHEA:10244]

Not placed at a step:
Other members. Genes: BB559_007626 (A0A2T9XWQ1), BB559_006838 (A0A2T9Y078), BB559_004359 (A0A2T9YF53), BB559_002394 (A0A2T9YVR5), BB559_001754 (A0A2T9Z0T0), BB559_000531 (A0A2T9Z4T8), BB559_000375 (A0A2T9Z5H6)
